Cysteine Metabolism in Streptomyces alboflavus MDJK44
Subsystem of EMBL GEMs Streptomyces alboflavus MDJK44, a genome-scale metabolic model of Streptomyces alboflavus MDJK44. It holds 8 reactions and 13 genes.
The model file names no subsystems; reactions are grouped by the subsystem or pathway that their identifiers have in BiGG, VMH, KEGG or MetaCyc, so a group may be only a fragment of its pathway.

1. Alanyl aminopeptidase (cys-gly) (AMPTASECG), EC 3.4.13.18
   Cys-Gly + H2O -> L-Cysteine + Glycine  (cytosol)
   Genes: WP_087883772.1 or WP_087884133.1

2. Sulfate adenyltransferase (SADT2), EC 2.7.7.4
   ATP + GTP + H2O + Sulfate -> Adenosine 5'-phosphosulfate + GDP + Phosphate + Diphosphate  (cytosol)
   Genes: tuf or (WP_030360353.1 and WP_087886276.1)

3. Adenylyl-sulfate kinase (ADSK), EC 2.7.1.25
   Adenosine 5'-phosphosulfate + ATP -> ADP + H+ + 3'-Phosphoadenylyl sulfate  (cytosol)
   Genes: WP_087886277.1 or (WP_030360353.1 and WP_087886276.1)

4. Phosphoadenylyl-sulfate reductase (thioredoxin) (PAPSR), EC 1.8.4.8
   3'-Phosphoadenylyl sulfate + Reduced thioredoxin -> 2 H+ + Adenosine 3',5'-bisphosphate + Sulfite + Oxidized thioredoxin  (cytosol)
   Genes: trxA or trxA or WP_087886278.1

5. 3',5'-bisphosphate nucleotidase (BPNT), EC 3.1.3.7
   H2O + Adenosine 3',5'-bisphosphate -> AMP + Phosphate  (cytosol)

6. Serine O-acetyltransferase (SERAT), EC 2.3.1.30
   Acetyl-CoA + L-Serine <-> O-Acetyl-L-serine + CoA  (cytosol)
   Genes: WP_087883607.1

7. Cysteine synthase (CYSS), EC 2.5.1.65
   O-Acetyl-L-serine + Hydrogen sulfide -> Acetate + L-Cysteine + H+  (cytosol)
   Genes: cds1 or WP_087884295.1 or WP_087887544.1

8. O-acetyl-L-serine sulfhydrylase (SLCYSS), EC 2.5.1.47
   O-Acetyl-L-serine + Thiosulfate -> Acetate + S-Sulfo-L-cysteine  (cytosol)
   Genes: rho

Genes: WP_087886277.1, WP_030360353.1, WP_087886276.1, WP_087883772.1, WP_087884133.1, cds1, WP_087884295.1, WP_087887544.1, trxA, WP_087886278.1, tuf, WP_087883607.1, rho